alpha-Linolenic acid metabolism - Petaurus breviceps papuanus (sugar glider)
KEGG pathway pbrv00592
Organism: Petaurus breviceps papuanus (sugar glider) (Eukaryotes > Animals > Mammals > other Metatheria)
Genes are placed on KEGG's reference pathway by orthology. The organism may not use every step.
Class: Metabolism > Lipid metabolism

[Reactions]
OPC8-CoA => trans-2-Enoyl-OPC8-CoA. OPC8-CoA + FAD <=> trans-2-Enoyl-OPC8-CoA + FADH2 (R07888, EC 1.3.3.6). Catalysed by acyl-CoA oxidase: ACOX3 (138147983), ACOX1 (138152494).
3-Oxo-OPC8-CoA => OPC6-CoA. OPC6-CoA + Acetyl-CoA <=> CoA + 3-Oxo-OPC8-CoA (R07891, EC 2.3.1.16). Catalysed by acetyl-CoA acyltransferase 1: ACAA1 (138158272).
OPC6-CoA => trans-2-Enoyl-OPC6-CoA. OPC6-CoA + FAD <=> trans-2-Enoyl-OPC6-CoA + FADH2 (R07892, EC 1.3.3.6). Catalysed by acyl-CoA oxidase: ACOX3, ACOX1.
3-Oxo-OPC6-CoA => OPC4-CoA. OPC4-CoA + Acetyl-CoA <=> CoA + 3-Oxo-OPC6-CoA (R07895, EC 2.3.1.16). Catalysed by acetyl-CoA acyltransferase 1: ACAA1.
OPC4-CoA => trans-2-Enoyl-OPC4-CoA. OPC4-CoA + FAD <=> trans-2-Enoyl-OPC4-CoA + FADH2 (R07896, EC 1.3.3.6). Catalysed by acyl-CoA oxidase: ACOX3, ACOX1.
3-Oxo-OPC4-CoA => (+)-7-Isojasmonic acid CoA. (+)-7-Isojasmonic acid CoA + Acetyl-CoA <=> CoA + 3-Oxo-OPC4-CoA (R07899, EC 2.3.1.16). Catalysed by acetyl-CoA acyltransferase 1: ACAA1.
(9Z,12Z,15Z)-Octadecatrienoic acid => Stearidonic acid. (9Z,12Z,15Z)-Octadecatrienoic acid + Reduced acceptor + Oxygen <=> Stearidonic acid + Acceptor + 2 H2O (R07861, EC 1.14.19.-). Catalysed by acyl-CoA 6-desaturase (Delta-6 desaturase): FADS2 (138177365).
Phosphatidylcholine => (9Z,12Z,15Z)-Octadecatrienoic acid. Phosphatidylcholine + H2O <=> 1-Acyl-sn-glycero-3-phosphocholine + (9Z,12Z,15Z)-Octadecatrienoic acid (R07859, EC 3.1.1.4). Catalysed by phospholipase B1, membrane-associated: PLB1 (138148986); cytosolic phospholipase A2: PLA2G4A (138151014), PLA2G4C (138173316), PLA2G4B (138175426), PLA2G4E (138175432), PLA2G4D (138175433), PLA2G4F (138175434); calcium-independent phospholipase A2: PLA2G6 (138156676).
